L-lysine biosynthesis via AAA pathway in Candidatus Nitrosocosmicus arcticus

Class: Amino-acid biosynthesis. Proteins placed by automatic annotation (unreviewed entries).

Sub-pathway: L-lysine from L-alpha-aminoadipate (Thermus route)
Step 2 of 5: [amino-group carrier protein]-L-2-aminoadipate 6-kinase (EC 2.7.2.17); [amino-group carrier protein]-L-glutamate 6-kinase (EC 2.7.2.19). Genes: argB (NARC_60019, A0A557SVJ5)
  [amino-group carrier protein]-C-terminal-N-(1,4-dicarboxybutan-1-yl)-L-glutamine + ATP = [amino-group carrier protein]-C-terminal-N-(1-carboxy-5-phosphooxy-5-oxopentan-1-yl)-L-glutamine + ADP [RHEA:41944]
  [amino-group carrier protein]-C-terminal-gamma-(L-glutamyl)-L-glutamate + ATP = [amino-group carrier protein]-C-terminal-gamma-(5-phospho-L-glutamyl)-L-glutamate + ADP [RHEA:52632]
Step 3 of 5: [amino-group carrier protein]-6-phospho-L-2-aminoadipate reductase (EC 1.2.1.103); [amino-group carrier protein]-5-phospho-L-glutamate reductase (EC 1.2.1.106). Genes: argC (NARC_60020, A0A557SVL7)
  [amino-group carrier protein]-C-terminal-N-(1-carboxy-5-oxopentan-1-yl)-L-glutamine + phosphate + NADP(+) = [amino-group carrier protein]-C-terminal-N-(1-carboxy-5-phosphooxy-5-oxopentan-1-yl)-L-glutamine + NADPH + H(+) [RHEA:41948]
  [amino-group carrier protein]-C-terminal-gamma-(L-glutamyl-5-semialdehyde)-L-glutamate + phosphate + NADP(+) = [amino-group carrier protein]-C-terminal-gamma-(5-phospho-L-glutamyl)-L-glutamate + NADPH + H(+) [RHEA:52668]
Step 5 of 5: [amino group carrier protein]-lysine hydrolase (EC 3.5.1.130); [amino group carrier protein]-ornithine hydrolase (EC 3.5.1.132). Genes: lysK (NARC_60013, A0A557SVK4)
  [amino-group carrier protein]-C-terminal-gamma-(L-lysyl)-L-glutamate + H2O = [amino-group carrier protein]-C-terminal-L-glutamate + L-lysine [RHEA:48684]
  [amino-group carrier protein]-C-terminal-gamma-(L-ornithyl)-L-glutamate + H2O = [amino-group carrier protein]-C-terminal-L-glutamate + L-ornithine [RHEA:52676]
